Histidine biosynthesis in Paenalcaligenes hominis microbial

Genome GCF_002005365.1 (Betaproteobacteria); 8 of 11 orthologous groups present.

- PrsA, Phosphoribosylpyrophosphate synthetase (COG0462; EC 2.7.6.1): PAEH1_RS10925 (WP_077734544.1, 316 aa)
  D-ribose 5-phosphate + ATP = 5-phospho-alpha-D-ribose 1-diphosphate + AMP + H(+)
- HisG, ATP phosphoribosyltransferase (COG0040; EC 2.4.2.17): PAEH1_RS08830 (WP_077734222.1, 228 aa)
  1-(5-phospho-beta-D-ribosyl)-ATP + diphosphate = 5-phospho-alpha-D-ribose 1-diphosphate + ATP
- HisI2, Phosphoribosyl-ATP pyrophosphohydrolase (COG0140; EC 3.6.1.31): PAEH1_RS08800 (WP_077734217.1, 109 aa)
  1-(5-phospho-beta-D-ribosyl)-ATP + H2O = 1-(5-phospho-beta-D-ribosyl)-5'-AMP + diphosphate + H(+)
- HisI1, Phosphoribosyl-AMP cyclohydrolase (COG0139; EC 3.5.4.19): PAEH1_RS08805 (WP_077734218.1, 132 aa)
  1-(5-phospho-beta-D-ribosyl)-5'-AMP + H2O = 1-(5-phospho-beta-D-ribosyl)-5-[(5-phospho-beta-D-ribosylamino)methylideneamino]imidazole-4-carboxamide
- HisA, Phosphoribosylformimino-5-aminoimidazole carboxamide ribonucleotide (ProFAR) isomerase (COG0106; EC 5.3.1.16): PAEH1_RS08815 (WP_077734220.1, 246 aa)
  1-(5-phospho-beta-D-ribosyl)-5-[(5-phospho-beta-D-ribosylamino)methylideneamino]imidazole-4-carboxamide = 5-[(5-phospho-1-deoxy-D-ribulos-1-ylimino)methylamino]-1-(5-phospho-beta-D-ribosyl)imidazole-4-carboxamide
- HisF, Imidazole glycerol-phosphate, synthase subunit (COG0107; EC 4.3.2.10): PAEH1_RS08810 (WP_077734219.1, 258 aa)
  5-[(5-phospho-1-deoxy-D-ribulos-1-ylimino)methylamino]-1-(5-phospho-beta-D-ribosyl)imidazole-4-carboxamide + L-glutamine = D-erythro-1-(imidazol-4-yl)glycerol 3-phosphate + 5-amino-1-(5-phospho-beta-D-ribosyl)imidazole-4-carboxamide + L-glutamate + H(+)
- HisB2, Imidazole glycerol-phosphate dehydratase (COG0131; EC 4.2.1.19): PAEH1_RS08820 (WP_077734221.1, 195 aa)
  D-erythro-1-(imidazol-4-yl)glycerol 3-phosphate = 3-(imidazol-4-yl)-2-oxopropyl phosphate + H2O
- HisB1/GmhB, Histidinol phosphatase, HAD superfamily (COG0241; EC 3.1.3.15): PAEH1_RS11535 (WP_077734683.1, 178 aa)
  L-histidinol phosphate + H2O = L-histidinol + phosphate
Not found in this genome: HisH (COG0118), HIS2 (COG1387), HisD (COG0141)
